Target: Sgms2
Organism: Rattus norvegicus (translated from human by orthology)
Evidence: text mining, prediction, high-throughput screens or automatic expansion of pathway diagrams; not curated as such by hand
Identifier: A0A0G2JSK7

Text-mined or predicted regulation:
Transcription factors without a cited paper, each regulates transcription of Sgms2: A0A8I5ZMQ8, Foxa1, Gata2, Gata3, Prdm14, Tal1, Tfap2c [PAZAR, DoRothEA confidence D]; Egr1 [HOCOMOCO, PAZAR, DoRothEA confidence C]; Elf3, Hnf1b, Klf6, Snapc4 [ReMap, DoRothEA confidence D]